L-valine biosynthesis in Acidaminobacter hydrogenoformans DSM 2784

Class: Amino-acid biosynthesis. Proteins placed by automatic annotation (unreviewed entries).

Sub-pathway: L-valine from pyruvate
Step 1 of 4: acetolactate synthase (EC 2.2.1.6). Genes: SAMN03080599_01164 (A0A1G5RVZ3), SAMN03080599_01163 (A0A1G5RXN5), SAMN03080599_02438 (A0A1G5S372)
  2 pyruvate + H(+) = (2S)-2-acetolactate + CO2 [RHEA:25249]
Step 2 of 4: ketol-acid reductoisomerase (NADP(+)) (EC 1.1.1.86); ketol-acid reductoisomerase [NAD(P)(+)] (EC 1.1.1.383). Genes: ilvC (SAMN03080599_02440, A0A1G5S387)
  (2R)-2,3-dihydroxy-3-methylbutanoate + NADP(+) = (2S)-2-acetolactate + NADPH + H(+) [RHEA:22068]
  (2R,3R)-2,3-dihydroxy-3-methylpentanoate + NADP(+) = (S)-2-ethyl-2-hydroxy-3-oxobutanoate + NADPH + H(+) [RHEA:13493]
Step 3 of 4: dihydroxy-acid dehydratase (EC 4.2.1.9). Genes: ilvD (SAMN03080599_01149, A0A1G5RVX7), ilvD (SAMN03080599_02439, A0A1G5S317)
  (2R)-2,3-dihydroxy-3-methylbutanoate = 3-methyl-2-oxobutanoate + H2O [RHEA:24809]
  (2R,3R)-2,3-dihydroxy-3-methylpentanoate = (S)-3-methyl-2-oxopentanoate + H2O [RHEA:27694]
Step 4 of 4: branched-chain-amino-acid transaminase (EC 2.6.1.42). Genes: SAMN03080599_02808 (A0A1G5S533)
  L-valine + 2-oxoglutarate = 3-methyl-2-oxobutanoate + L-glutamate [RHEA:24813]
  L-leucine + 2-oxoglutarate = 4-methyl-2-oxopentanoate + L-glutamate [RHEA:18321]
  L-isoleucine + 2-oxoglutarate = (S)-3-methyl-2-oxopentanoate + L-glutamate [RHEA:24801]
